XMP biosynthesis via de novo pathway in Actibacterium mucosum KCTC 23349

Class: Purine metabolism. Proteins placed by automatic annotation (unreviewed entries).

Sub-pathway: XMP from IMP
Step 1 of 1: IMP dehydrogenase (EC 1.1.1.205). Genes: guaB (ACMU_11920, A0A037ZKT4)
  IMP + NAD(+) + H2O = XMP + NADH + H(+) [RHEA:11708]
